A KEGG organism pathway
Organism: Pyricularia oryzae (Eukaryotes > Fungi > Ascomycetes > Sordariomycetes)
The steps and any description are KEGG's general ones. This genome's genes are matched to them by orthology.

Reaction sequence 1
(1) Formaldehyde => Glycerone. D-Xylulose 5-phosphate + Formaldehyde <=> D-Glyceraldehyde 3-phosphate + Glycerone (R01440, EC 2.2.1.3). Catalysed by dihydroxyacetone synthase: MGG_09856.
(2) Glycerone => Glycerone phosphate. ATP + Glycerone <=> ADP + Glycerone phosphate (R01011, EC 2.7.1.29). Catalysed by triose/dihydroxyacetone kinase / FAD-AMP lyase (cyclizing): MGG_03095, MGG_04014.
(3) Glycerone phosphate <=> D-Fructose 1,6-bisphosphate. D-Fructose 1,6-bisphosphate <=> Glycerone phosphate + D-Glyceraldehyde 3-phosphate (R01068, EC 4.1.2.13). Catalysed by fructose-bisphosphate aldolase, class II: MGG_00223, MGG_03096, MGG_13895.
(4) D-Fructose 1,6-bisphosphate => D-Fructose 6-phosphate. D-Fructose 1,6-bisphosphate + H2O <=> D-Fructose 6-phosphate + Orthophosphate (R00762, EC 3.1.3.11). Catalysed by fructose-1,6-bisphosphatase I: MGG_08895.

Reaction sequence 2
(1) 3-Phospho-D-glycerate => 3-Phosphonooxypyruvate. 3-Phospho-D-glycerate + NAD+ <=> 3-Phosphonooxypyruvate + NADH + H+ (R01513, EC 1.1.1.95). Catalysed by D-3-phosphoglycerate dehydrogenase / 2-oxoglutarate reductase: MGG_11794, MGG_07207.
(2) 3-Phosphonooxypyruvate => O-Phospho-L-serine. O-Phospho-L-serine + 2-Oxoglutarate <=> 3-Phosphonooxypyruvate + L-Glutamate (R04173, EC 2.6.1.52). Catalysed by phosphoserine aminotransferase: MGG_04059.
(3) O-Phospho-L-serine => L-Serine. O-Phospho-L-serine + H2O <=> L-Serine + Orthophosphate (R00582, EC 3.1.3.3). Catalysed by phosphoserine phosphatase: MGG_03661.

Further reactions
  Glycine => L-Serine. 5,10-Methylenetetrahydrofolate + Glycine + H2O <=> Tetrahydrofolate + L-Serine (R00945, EC 2.1.2.1). Catalysed by glycine hydroxymethyltransferase: MGG_13781, MGG_00923.
  L-Serine => Hydroxypyruvate. L-Serine + Glyoxylate <=> Hydroxypyruvate + Glycine (R00588, EC 2.6.1.45). Catalysed by alanine-glyoxylate transaminase / serine-glyoxylate transaminase / serine-pyruvate transaminase: MGG_02525.
  2-Phospho-D-glycerate <=> Phosphoenolpyruvate. 2-Phospho-D-glycerate <=> Phosphoenolpyruvate + H2O (R00658, EC 4.2.1.11). Catalysed by enolase 1/2/3: MGG_10607.
  Acetate <=> Acetyl phosphate. ATP + Acetate <=> ADP + Acetyl phosphate (R00315, EC 2.7.2.1). Catalysed by acetate kinase: MGG_13157.
  Acetate <=> Acetyl-CoA. ATP + Acetate + CoA <=> AMP + Diphosphate + Acetyl-CoA (R00235, EC 6.2.1.1). Catalysed by acetyl-CoA synthetase: MGG_03201, MGG_04590.
  D-Fructose 6-phosphate => D-Fructose 1,6-bisphosphate. ATP + D-Fructose 6-phosphate <=> ADP + D-Fructose 1,6-bisphosphate (R00756, EC 2.7.1.11). Catalysed by 6-phosphofructokinase 1: MGG_02653.
  L-Serine => 5,10-Methylenetetrahydromethanopterin. L-Serine + 5,6,7,8-Tetrahydromethanopterin <=> 5,10-Methylenetetrahydromethanopterin + Glycine + H2O (R09099, EC 2.1.2.1). Catalysed by glycine hydroxymethyltransferase: MGG_13781, MGG_00923.
  2-Phospho-D-glycerate <=> 3-Phospho-D-glycerate (R01518, EC 5.4.2.12). Catalysed by 2,3-bisphosphoglycerate-independent phosphoglycerate mutase: MGG_00901.
  Formate => CO2. Formate + NAD+ <=> H+ + CO2 + NADH (R00519, EC 1.17.1.9). Catalysed by formate dehydrogenase: MGG_04034.
  S-(Hydroxymethyl)glutathione => S-Formylglutathione. S-(Hydroxymethyl)glutathione + NAD+ <=> S-Formylglutathione + NADH + H+ (R06983, EC 1.1.1.284). Catalysed by S-(hydroxymethyl)glutathione dehydrogenase / alcohol dehydrogenase: MGG_06011.
  S-Formylglutathione => Formate. S-Formylglutathione + H2O <=> Formate + Glutathione (R00527, EC 3.1.2.12). Catalysed by S-formylglutathione hydrolase: MGG_05317.
  Methanol => Formaldehyde. Methanol + Oxygen <=> Formaldehyde + Hydrogen peroxide (R00608, EC 1.1.3.13). Catalysed by alcohol oxidase: MGG_09072, MGG_02127.

The pathway described above: Methane metabolism - Pyricularia oryzae
KEGG pathway mgr00680
Class: Metabolism > Energy metabolism

Modules complete in this genome
  Serine biosynthesis, glycerate-3P => serine (M00020)
  Formaldehyde assimilation, xylulose monophosphate pathway (M00344)
